Alcaligenes sp. CHO6 (Dengtongchu/Genome-metabolic-model): Murein Recycling
Organism: Alcaligenes sp. CHO6
33 reactions and 29 genes.
The model file names no subsystems; reactions are grouped by the subsystem or pathway that their identifiers have in BiGG, VMH, KEGG or MetaCyc, so a group may be only a fragment of its pathway.

1. L-alanyl-gamma-L-glutamate peptidase, EC 3.4.13.18
   L-alanine-L-glutamate + H2O -> L-Alanine + L-Glutamate  (cytosol)
   Genes: WP_003800929.1 or WP_003802858.1

2. Murein D,D-endopeptidase (murein5px4p) (periplasm)
   H2O + Two disacharide linked murein units, pentapeptide crosslinked tetrapeptide (A2pm->D-ala) (middle of chain) -> Two linked disacharide pentapeptide and tetrapeptide murein units (uncrosslinked, middle of chain)  (periplasm)
   Genes: WP_003804718.1 or WP_059318671.1 or WP_193353487.1 or WP_219235096.1 or WP_336579543.1

3. Murein D,D-endopeptidase (murein4px4px4p) (periplasm)
   H2O + Three disacharide linked murein units (tetrapeptide crosslinked tetrapeptide (A2pm->D-ala) & tetrapeptide corsslinked tetrapeptide (A2pm->D-ala)) (middle of chain) -> Three disacharide linked murein units (tetrapeptide crosslinked tetrapeptide (A2pm->D-ala), one uncrosslinked tetrapaptide) (middle of chain)  (periplasm)
   Genes: WP_003804718.1 or WP_059318671.1 or WP_193353487.1 or WP_219235096.1 or WP_336579543.1

4. Murein lytic transglycosylase (murein4px4p4p) (periplasm)
   Three disacharide linked murein units (tetrapeptide crosslinked tetrapeptide (A2pm->D-ala), one uncrosslinked tetrapaptide) (middle of chain) -> N-Acetyl-D-glucosamine(anhydrous)N-Acetylmuramyl-tetrapeptide + Two disacharide linked murein units, tetrapeptide corsslinked tetrapeptide (A2pm->D-ala) (middle of chain)  (periplasm)
   Genes: WP_003799795.1 or WP_039944112.1 or WP_131070688.1 or WP_219235683.1 or WP_336579904.1 or WP_336579934.1

5. N-Acetyl-D-glucosamine(anhydrous)N-Acetylmuramyl-tetrapeptide amidase (periplasm)
   N-Acetyl-D-glucosamine(anhydrous)N-Acetylmuramyl-tetrapeptide + H2O -> L-alanine-D-glutamate-meso-2,6-diaminoheptanedioate-D-alanine + N-Acetyl-D-glucosamine(anhydrous)N-Acetylmuramic acid  (periplasm)
   Genes: WP_003800972.1 or WP_003803445.1

6. Tetrapeptide L,D-carboxypeptidase (periplasm)
   L-alanine-D-glutamate-meso-2,6-diaminoheptanedioate-D-alanine + H2O -> L-alanine-D-glutamate-meso-2,6-diaminoheptanedioate + D-Alanine  (periplasm)
   Genes: WP_003804718.1

7. Tripeptide (LalaDgluMdap) transport via ABC system (periplasm)
   L-alanine-D-glutamate-meso-2,6-diaminoheptanedioate [periplasm] + ATP [cytosol] + H2O [cytosol] -> L-alanine-D-glutamate-meso-2,6-diaminoheptanedioate [cytosol] + ADP [cytosol] + H+ [cytosol] + Phosphate [cytosol]
   Genes: WP_003800633.1 or WP_336579729.1 or (WP_003800630.1 and WP_003800633.1)

8. UDP-N-acetylmuramate:L-alanyl-gamma-D-glutamyl-meso-diaminopimelate ligase
   L-alanine-D-glutamate-meso-2,6-diaminoheptanedioate + ATP + UDP-N-acetylmuramate -> ADP + H+ + Phosphate + UDP-N-acetylmuramoyl-L-alanyl-D-gamma-glutamyl-meso-2,6-diaminopimelate  (cytosol)
   Genes: WP_219235117.1

9. Tetrapeptide (LalaDgluMdapDala) transport via ABC system (periplasm)
   L-alanine-D-glutamate-meso-2,6-diaminoheptanedioate-D-alanine [periplasm] + ATP [cytosol] + H2O [cytosol] -> L-alanine-D-glutamate-meso-2,6-diaminoheptanedioate-D-alanine [cytosol] + ADP [cytosol] + H+ [cytosol] + Phosphate [cytosol]
   Genes: WP_003800633.1 or WP_336579729.1

10. Tetrapeptide L,D-carboxypeptidase
   L-alanine-D-glutamate-meso-2,6-diaminoheptanedioate-D-alanine + H2O -> L-alanine-D-glutamate-meso-2,6-diaminoheptanedioate + D-Alanine  (cytosol)
   Genes: WP_059317570.1

11. UDP-N-acetylmuramate:L-alanyl-gamma-D-glutamyl-meso-diaminopimelate-D-alanine ligase
   L-alanine-D-glutamate-meso-2,6-diaminoheptanedioate-D-alanine + ATP + UDP-N-acetylmuramate -> ADP + H+ + Phosphate + UDP-N-acetylmuramoyl-L-alanyl-D-gamma-glutamyl-meso-2,6-diaminopimelate-D-alanine  (cytosol)
   Genes: WP_219235117.1

12. UDP-N-acetylmuramoyl-L-alanyl-D-gamma-glutamyl-meso-2,6-diaminopimelate-D-alanine L,D-carboxypeptidase
   H2O + UDP-N-acetylmuramoyl-L-alanyl-D-gamma-glutamyl-meso-2,6-diaminopimelate-D-alanine -> D-Alanine + UDP-N-acetylmuramoyl-L-alanyl-D-gamma-glutamyl-meso-2,6-diaminopimelate  (cytosol)
   Genes: WP_059317570.1

13. GlcNAc-anhMurNAc transport in via proton symport (periplasm)
   N-Acetyl-D-glucosamine(anhydrous)N-Acetylmuramic acid [periplasm] + H+ [periplasm] -> N-Acetyl-D-glucosamine(anhydrous)N-Acetylmuramic acid [cytosol] + H+ [cytosol]
   Genes: WP_059318496.1

14. N-Acetyl-D-glucosamine(anhydrous)N-Acetylmuramyl beta -1,4-N-acetylglucosaminidase
   N-Acetyl-D-glucosamine(anhydrous)N-Acetylmuramic acid + H2O -> N-Acetyl-D-glucosamine + 1,6-anhydrous-N-Acetylmuramate  (cytosol)
   Genes: WP_336579331.1

15. N-acetylglucosamine kinase, EC 2.7.1.59
   N-Acetyl-D-glucosamine + ATP -> N-Acetyl-D-glucosamine 6-phosphate + ADP + H+  (cytosol)

16. 1,6-anhydrous-N-Acetylmuramate kinase
   1,6-anhydrous-N-Acetylmuramate + ATP + H2O -> N-acetylmuramate 6-phosphate + ADP + H+  (cytosol)
   Genes: WP_336580111.1

17. N-Acetyl-D-glucosamine(anhydrous)N-Acetylmuramyl-tetrapeptide L,D-carboxypeptidase (periplasmic)
   N-Acetyl-D-glucosamine(anhydrous)N-Acetylmuramyl-tetrapeptide + H2O -> D-Alanine + N-Acetyl-D-glucosamine(anhydrous)N-Acetylmuramyl-tripeptide  (periplasm)
   Genes: WP_003804718.1

18. N-Acetyl-D-glucosamine(anhydrous)N-Acetylmuramyl-tripeptide amidase (periplasm)
   N-Acetyl-D-glucosamine(anhydrous)N-Acetylmuramyl-tripeptide + H2O -> L-alanine-D-glutamate-meso-2,6-diaminoheptanedioate + N-Acetyl-D-glucosamine(anhydrous)N-Acetylmuramic acid  (periplasm)
   Genes: WP_003800972.1 or WP_003803445.1

19. GlcNAc-anhMurNAc tripeptide transport in via proton symport (periplasm)
   N-Acetyl-D-glucosamine(anhydrous)N-Acetylmuramyl-tripeptide [periplasm] + H+ [periplasm] -> N-Acetyl-D-glucosamine(anhydrous)N-Acetylmuramyl-tripeptide [cytosol] + H+ [cytosol]
   Genes: WP_059318496.1

20. N-Acetyl-D-glucosamine(anhydrous)N-Acetylmuramyl-tripeptide amidase
   N-Acetyl-D-glucosamine(anhydrous)N-Acetylmuramyl-tripeptide + H2O -> L-alanine-D-glutamate-meso-2,6-diaminoheptanedioate + N-Acetyl-D-glucosamine(anhydrous)N-Acetylmuramic acid  (cytosol)
   Genes: WP_131071263.1

21. N-Acetyl-D-glucosamine(anhydrous)N-Acetylmuramyl-tripeptide beta -1,4-N-acetylglucosaminidase
   N-Acetyl-D-glucosamine(anhydrous)N-Acetylmuramyl-tripeptide + H2O -> N-Acetyl-D-glucosamine + 1,6-anhydrous-N-Acetylmuramyl-tripeptide  (cytosol)
   Genes: WP_336579331.1

22. Anhydrous-N-Acetylmuramyl-tripeptide amidase
   1,6-anhydrous-N-Acetylmuramyl-tripeptide + H2O -> L-alanine-D-glutamate-meso-2,6-diaminoheptanedioate + 1,6-anhydrous-N-Acetylmuramate  (cytosol)
   Genes: WP_131071263.1

23. GlcNAc-anhMurNAc tetrapeptide transport in via proton symport (periplasm)
   N-Acetyl-D-glucosamine(anhydrous)N-Acetylmuramyl-tetrapeptide [periplasm] + H+ [periplasm] -> N-Acetyl-D-glucosamine(anhydrous)N-Acetylmuramyl-tetrapeptide [cytosol] + H+ [cytosol]
   Genes: WP_059318496.1

24. N-Acetyl-D-glucosamine(anhydrous)N-Acetylmuramyl-tetrapeptide amidase
   N-Acetyl-D-glucosamine(anhydrous)N-Acetylmuramyl-tetrapeptide + H2O -> L-alanine-D-glutamate-meso-2,6-diaminoheptanedioate-D-alanine + N-Acetyl-D-glucosamine(anhydrous)N-Acetylmuramic acid  (cytosol)
   Genes: WP_131071263.1

25. N-Acetyl-D-glucosamine(anhydrous)N-Acetylmuramyl-tetrapeptide L,D-carboxypeptidase
   N-Acetyl-D-glucosamine(anhydrous)N-Acetylmuramyl-tetrapeptide + H2O -> D-Alanine + N-Acetyl-D-glucosamine(anhydrous)N-Acetylmuramyl-tripeptide  (cytosol)
   Genes: WP_059317570.1

26. N-Acetyl-D-glucosamine(anhydrous)N-Acetylmuramyl-tetrapeptide beta -1,4-N-acetylglucosaminidase
   N-Acetyl-D-glucosamine(anhydrous)N-Acetylmuramyl-tetrapeptide + H2O -> N-Acetyl-D-glucosamine + 1,6-anhydrous-N-Acetylmuramyl-tetrapeptide  (cytosol)
   Genes: WP_336579331.1

27. Anhydrous-N-Acetylmuramyl-tetrapeptide amidase
   1,6-anhydrous-N-Acetylmuramyl-tetrapeptide + H2O -> L-alanine-D-glutamate-meso-2,6-diaminoheptanedioate-D-alanine + 1,6-anhydrous-N-Acetylmuramate  (cytosol)
   Genes: WP_131071263.1

28. Anhydrous-N-Acetylmuramyl-tetrapeptide L,D-carboxypeptidase
   1,6-anhydrous-N-Acetylmuramyl-tetrapeptide + H2O -> D-Alanine + 1,6-anhydrous-N-Acetylmuramyl-tripeptide  (cytosol)
   Genes: WP_059317570.1

29. Murein D,D-endopeptidase (murein4px4p) (periplasm)
   H2O + Two disacharide linked murein units, tetrapeptide corsslinked tetrapeptide (A2pm->D-ala) (middle of chain) -> Two linked disacharide tetrapeptide murein units (uncrosslinked, middle of chain)  (periplasm)
   Genes: WP_003804718.1 or WP_059318671.1 or WP_193353487.1 or WP_219235096.1 or WP_336579543.1

30. Murein lytic transglycosylase (murein4p4p) (periplasm)
   Two linked disacharide tetrapeptide murein units (uncrosslinked, middle of chain) -> 2 N-Acetyl-D-glucosamine(anhydrous)N-Acetylmuramyl-tetrapeptide  (periplasm)
   Genes: WP_003799795.1 or WP_039944112.1 or WP_131070688.1 or WP_219235683.1 or WP_336579904.1 or WP_336579934.1

31. Murein L,D-endopeptidase (murein5px3p) (periplasm)
   H2O + Two disacharide linked murein units, pentapeptide corsslinked tripeptide (A2pm->A2pm) (middle of chain) -> Two linked disacharide pentapeptide and tripeptide murein units (uncrosslinked, middle of chain)  (periplasm)
   Genes: WP_003799659.1 or WP_003802147.1 or WP_003803534.1 or WP_301605943.1 or WP_336579247.1

32. Murein lytic transglycosylase (murein4p3p) (periplasm)
   Two linked disacharide tetrapeptide and tripeptide murein units (uncrosslinked, middle of chain) -> N-Acetyl-D-glucosamine(anhydrous)N-Acetylmuramyl-tripeptide + N-Acetyl-D-glucosamine(anhydrous)N-Acetylmuramyl-tetrapeptide  (periplasm)
   Genes: WP_003799795.1 or WP_039944112.1 or WP_131070688.1 or WP_219235683.1 or WP_336579904.1 or WP_336579934.1

33. Murein lytic transglycosylase (murein3p3p) (periplasm)
   Two linked disacharide tripeptide murein units (uncrosslinked, middle of chain) -> 2 N-Acetyl-D-glucosamine(anhydrous)N-Acetylmuramyl-tripeptide  (periplasm)
   Genes: WP_003799795.1 or WP_039944112.1 or WP_131070688.1 or WP_219235683.1 or WP_336579904.1 or WP_336579934.1

Genes: WP_003800633.1, WP_336579729.1, WP_003800630.1, WP_059317570.1, WP_003804718.1, WP_131071263.1, WP_003800972.1, WP_003803445.1, WP_336579331.1, WP_059318496.1, WP_336580111.1, WP_003800929.1, WP_003802858.1, WP_059318671.1, WP_193353487.1, WP_219235096.1, WP_336579543.1, WP_003799659.1, WP_003802147.1, WP_003803534.1, WP_301605943.1, WP_336579247.1, WP_003799795.1, WP_039944112.1, WP_131070688.1, WP_219235683.1, WP_336579904.1, WP_336579934.1, WP_219235117.1